CDP-diacylglycerol biosynthesis in Thermus arciformis

Class: Phospholipid metabolism. Proteins placed by automatic annotation (unreviewed entries).

Sub-pathway: CDP-diacylglycerol from sn-glycerol 3-phosphate
Step 3 of 3: phosphatidate cytidylyltransferase (EC 2.7.7.41). Genes: SAMN04488243_10368 (A0A1G7DPK5)
  a 1,2-diacyl-sn-glycero-3-phosphate + CTP + H(+) = a CDP-1,2-diacyl-sn-glycerol + diphosphate [RHEA:16229]
